Gut microbiome atlas model msp_1359: Histidine metabolism
Organism: unclassified Clostridiales 2 (metagenomic species pangenome msp_1359)
3 reactions.
The model file names no subsystems; reactions are grouped by the subsystem or pathway that their identifiers have in BiGG, VMH, KEGG or MetaCyc, so a group may be only a fragment of its pathway.

- H2O + L-histidinol-phosphate → Phosphate + H+ + L-Histidinol in the cytosol. L-Histidinol-phosphate phosphohydrolase (EC 3.1.3.15), no gene assigned.
- H2O + Phosphoribosyl-ATP → PPi + Phosphoribosyl-AMP in the cytosol. Phosphoribosyl-ATP pyrophosphohydrolase (EC 3.6.1.31), no gene assigned.
- H2O + Phosphoribosyl-AMP ⇌ phosphoribosylformiminoaicar-phosphate in the cytosol. 1-(5-phospho-D-ribosyl)-AMP 1,6-hydrolase (EC 3.5.4.19), no gene assigned.